One subsystem of Minicystis-rosea (paromita98/RECONSTRUCTION-OF-GENOME-SCALE-METABOLIC-MODEL), a genome-scale metabolic model of Minicystis rosea: 3 reactions and 3 genes.

reaction | equation | compartment | EC | gene rule | PMID
ATP:L-aspartate 4-phosphotransferase | ATP + L-Aspartate <=> ADP + 4-Phospho-L-aspartate | cytosol | 2.7.2.4 | NZ_CP016211_1_12417409_12418599 or NZ_CP016211_1_13410437_13409253 | -
L-Aspartate-4-semialdehyde:NADP+ oxidoreductase (phosphorylating) | Phosphate + NADP + L-Aspartate4-semialdehyde <=> H+ + NADPH + 4-Phospho-L-aspartate | cytosol | 1.2.1.11 | NZ_CP016211_1_3671953_3672906 | -
L-2,4-diaminobutyrate:2-oxoglutarate 4-aminotransferase | L-Glutamate + L-Aspartate4-semialdehyde <=> 2-Oxoglutarate + L-2,4-Diaminobutyrate | cytosol | 2.6.1.76 | - | -

Genes: NZ_CP016211_1_12417409_12418599, NZ_CP016211_1_13410437_13409253, NZ_CP016211_1_3671953_3672906

Subsystem: ectoine biosynthesis